Organism: Paenibacillus nuruki. Proteins placed by automatic annotation (unreviewed entries).

Member: thymidylate synthase (EC 2.1.1.45). Genes: thyA (PTI45_00489, A0A1E3L8H2)
  dUMP + (6R)-5,10-methylene-5,6,7,8-tetrahydrofolate = 7,8-dihydrofolate + dTMP [RHEA:12104]

Pathway: dTTP biosynthesis (pyrimidine metabolism) in Paenibacillus nuruki.
